L-arginine biosynthesis in Ellagibacter isourolithinifaciens

Class: Amino-acid biosynthesis. Proteins placed by automatic annotation (unreviewed entries).

Sub-pathway: N(2)-acetyl-L-ornithine from L-glutamate
Step 1 of 4: amino-acid N-acetyltransferase (EC 2.3.1.1); glutamate N-acetyltransferase (EC 2.3.1.35). Genes: argJ (F8C90_07505, A0A6N6NQV0)
  L-glutamate + acetyl-CoA = N-acetyl-L-glutamate + CoA + H(+) [RHEA:24292]
  N(2)-acetyl-L-ornithine + L-glutamate = N-acetyl-L-glutamate + L-ornithine [RHEA:15349]
Step 2 of 4: acetylglutamate kinase (EC 2.7.2.8). Genes: argB (F8C90_07510, A0A6N6NKJ0)
  N-acetyl-L-glutamate + ATP = N-acetyl-L-glutamyl 5-phosphate + ADP [RHEA:14629]
Step 3 of 4: N-acetyl-gamma-glutamyl-phosphate reductase (EC 1.2.1.38). Genes: argC (F8C90_07500, A0A6N6NMZ7)
  N-acetyl-L-glutamate 5-semialdehyde + phosphate + NADP(+) = N-acetyl-L-glutamyl 5-phosphate + NADPH + H(+) [RHEA:21588]

Sub-pathway: carbamoyl phosphate from bicarbonate
Step 1 of 1: carbamoyl-phosphate synthase (glutamine-hydrolyzing) (EC 6.3.5.5). Genes: carA (F8C90_00580, A0A6N6NPA0)
  hydrogencarbonate + L-glutamine + 2 ATP + H2O = carbamoyl phosphate + L-glutamate + 2 ADP + phosphate + 2 H(+) [RHEA:18633]
  L-glutamine + H2O = L-glutamate + NH4(+) [RHEA:15889]
Step 1 of 1: carbamoyl-phosphate synthase (glutamine-hydrolyzing) (EC 6.3.5.5); carbamoyl-phosphate synthase (ammonia) (EC 6.3.4.16). Genes: carB (F8C90_00585, A0A6N6NUB0)
  hydrogencarbonate + L-glutamine + 2 ATP + H2O = carbamoyl phosphate + L-glutamate + 2 ADP + phosphate + 2 H(+) [RHEA:18633]
  hydrogencarbonate + NH4(+) + 2 ATP = carbamoyl phosphate + 2 ADP + phosphate + 2 H(+) [RHEA:18029]

Sub-pathway: L-arginine from L-ornithine and carbamoyl phosphate
Step 2 of 3: argininosuccinate synthase (EC 6.3.4.5). Genes: argG (F8C90_07520, A0A6N6NKV4)
  L-citrulline + L-aspartate + ATP = 2-(N(omega)-L-arginino)succinate + AMP + diphosphate + H(+) [RHEA:10932]
Step 3 of 3: argininosuccinate lyase (EC 4.3.2.1). Genes: argH (F8C90_07525, A0A6N6NMI0)
  2-(N(omega)-L-arginino)succinate = fumarate + L-arginine [RHEA:24020]
